Methylamine degradation in Nocardiopsis composta

Class: One-carbon metabolism. Proteins placed by automatic annotation (unreviewed entries).

Other members. Genes: HDA36_003526 (A0A7W8QMZ1), HDA36_005997 (A0A7W8VHB0)
